# Protein homeostasis > ubiquitin-proteasome system > N-degron pathways > Ac/N-degron pathway > Doa10 E3 ubiquitin ligase complex > E2 ubiquitin-conjugating component Ubc33/34

Organism: Eragrostis curvula
Source: MapMan bin assignment (PLAZA 5.0)

Genes assigned to this bin (1):
- EJB05_45872

Identifier: 19.2.1.1.1.3
Parent bin: Protein homeostasis > ubiquitin-proteasome system > N-degron pathways > Ac/N-degron pathway > Doa10 E3 ubiquitin ligase complex
